RNA processing > organelle machinery > RNA modification > rRNA methylation
Tripterygium wilfordii, MapMan bin assignment (PLAZA 5.0)

Identifier: 16.11.3.2
Parent bin: RNA processing > organelle machinery > RNA modification
Child terms with annotated genes: RNA processing > organelle machinery > RNA modification > rRNA methylation > rRNA methyltransferase (CMAL) (1)

RNA processing > organelle machinery > RNA modification > rRNA methylation > rRNA methyltransferase (CMAL) (1):
TWI31G0903
